Organism: Solimonas terrae. Proteins placed by automatic annotation (unreviewed entries).

Member: 5-amino-6-(D-ribitylamino)uracil--L-tyrosine 4-hydroxyphenyl transferase (EC 2.5.1.147); 7,8-didemethyl-8-hydroxy-5-deazariboflavin synthase (EC 4.3.1.32). Genes: G7Y85_04050 (A0A6M2BNH1)
  5-amino-6-(D-ribitylamino)uracil + L-tyrosine + S-adenosyl-L-methionine = 5-amino-5-(4-hydroxybenzyl)-6-(D-ribitylimino)-5,6-dihydrouracil + 2-iminoacetate + 5'-deoxyadenosine + L-methionine + H(+) [RHEA:55200]
  5-amino-5-(4-hydroxybenzyl)-6-(D-ribitylimino)-5,6-dihydrouracil + S-adenosyl-L-methionine = 7,8-didemethyl-8-hydroxy-5-deazariboflavin + 5'-deoxyadenosine + L-methionine + NH4(+) + H(+) [RHEA:55204]

Pathway: coenzyme F0 biosynthesis (cofactor biosynthesis) in Solimonas terrae.
